Phytohormone action > abscisic acid > perception and signalling > perception modulator (SOAR)
Petunia axillaris, MapMan bin assignment (PLAZA 5.0)

Identifier: 11.1.2.7
Parent bin: Phytohormone action > abscisic acid > perception and signalling

Genes assigned to this bin (1):
- Peaxi162Scf00275g00114
